A KEGG organism pathway
Organism: Microbulbifer sp. THAF38 (Prokaryotes > Bacteria > other Gammaproteobacteria > Microbulbifer)
The steps and any description are KEGG's general ones. This genome's genes are matched to them by orthology.

[Genes]
* ppiA (FIU95_06190): Peptidyl-prolyl cis-trans isomerase A precursor [K03767; EC 5.2.1.8]

Name of this pathway: Viral life cycle - HIV-1 - Microbulbifer sp. THAF38
KEGG pathway mict03250
Class: Genetic Information Processing > Information processing in viruses
